Organism: Pseudaestuariivita atlantica. Proteins placed by automatic annotation (unreviewed entries).

Sub-pathway: chorismate from D-erythrose 4-phosphate and phosphoenolpyruvate
Step 2 of 7: 3-dehydroquinate synthase (EC 4.2.3.4). Genes: aroB (ATO11_13975, A0A0L1JMU0)
  7-phospho-2-dehydro-3-deoxy-D-arabino-heptonate = 3-dehydroquinate + phosphate [RHEA:21968]
Step 3 of 7: 3-dehydroquinate dehydratase (EC 4.2.1.10). Genes: aroQ (ATO11_13485, A0A0L1JMH2)
  3-dehydroquinate = 3-dehydroshikimate + H2O [RHEA:21096]
Step 4 of 7: shikimate dehydrogenase (NADP(+)) (EC 1.1.1.25). Genes: aroE (ATO11_10970, A0A0L1JQK4)
  shikimate + NADP(+) = 3-dehydroshikimate + NADPH + H(+) [RHEA:17737]
Step 5 of 7: shikimate kinase (EC 2.7.1.71). Genes: aroK (ATO11_13980, A0A0L1JNR6)
  shikimate + ATP = 3-phosphoshikimate + ADP + H(+) [RHEA:13121]
Step 6 of 7: 3-phosphoshikimate 1-carboxyvinyltransferase (EC 2.5.1.19). Genes: aroA (ATO11_00710, A0A0L1JUW5)
  3-phosphoshikimate + phosphoenolpyruvate = 5-O-(1-carboxyvinyl)-3-phosphoshikimate + phosphate [RHEA:21256]
Step 7 of 7: chorismate synthase (EC 4.2.3.5). Genes: aroC (ATO11_03780, A0A0L1JS31)
  5-O-(1-carboxyvinyl)-3-phosphoshikimate = chorismate + phosphate [RHEA:21020]

Pathway: chorismate biosynthesis (metabolic intermediate biosynthesis) in Pseudaestuariivita atlantica.
